Urate degradation in Arthrobacter livingstonensis

Class: Purine metabolism. Proteins placed by automatic annotation (unreviewed entries).

Sub-pathway: (S)-allantoin from urate
Step 1 of 3: factor independent urate hydroxylase (EC 1.7.3.3). Genes: pucL (CVV68_20120, A0A2V5L1A1)
  urate + O2 + H2O = 5-hydroxyisourate + H2O2 [RHEA:21368]
